Target: TRAPPC8
Organism: Homo sapiens
Evidence: text mining, prediction, high-throughput screens or automatic expansion of pathway diagrams; not curated as such by hand
Identifier: Q9Y2L5
Protein name: Trafficking protein particle complex subunit 8

Text-mined or predicted regulation:
1. PRKACB (cAMP-dependent protein kinase catalytic subunit beta) acts on TRAPPC8 [NetworKIN; PMID 17570479]
2. Transcription factors without a cited paper, each regulates transcription of TRAPPC8: CEBPA, ETS1, FOXA1, FOXP1, GATA2, HNF4A, PRDM14, SPI1, STAT1, TAL1 [PAZAR, DoRothEA confidence D]; CTCF [ARACNe-GTEx, PAZAR, DoRothEA confidence D]; HES1, USF2 [ReMap, DoRothEA confidence D]; USF1 [ENCODE-proximal]
3. Phosphorylation at Ser273 by PRKACB [KEA; PMID 17570479]